Pentose phosphate pathway - Clostridium autoethanogenum
KEGG pathway cah00030
Organism: Clostridium autoethanogenum (Prokaryotes > Bacteria > Clostridia > Clostridium)
The steps and any description are KEGG's general ones. This genome's genes are matched to them by orthology.
Class: Metabolism > Carbohydrate metabolism

Pentose phosphate pathway, non-oxidative phase, fructose-6P => ribose-5P (module M00007, complete in this genome)
(1) D-Fructose 6-phosphate + D-Glyceraldehyde 3-phosphate <=> D-Erythrose 4-phosphate + D-Xylulose 5-phosphate (R01067, EC 2.2.1.1). Catalysed by transketolase: CAETHG_0651, CAETHG_0652, CAETHG_2420, CAETHG_2421.
(2) D-Erythrose 4-phosphate + D-Fructose 6-phosphate <=> Sedoheptulose 7-phosphate + D-Glyceraldehyde 3-phosphate. Sedoheptulose 7-phosphate + D-Glyceraldehyde 3-phosphate <=> D-Erythrose 4-phosphate + D-Fructose 6-phosphate (R08575, EC 2.2.1.2). Catalysed by transaldolase: fsa (CAETHG_1810).
(3) Sedoheptulose 7-phosphate + D-Glyceraldehyde 3-phosphate <=> D-Ribose 5-phosphate + D-Xylulose 5-phosphate (R01641, EC 2.2.1.1). Catalysed by transketolase: CAETHG_0651, CAETHG_0652, CAETHG_2420, CAETHG_2421.
(4) D-Xylulose 5-phosphate <=> D-Ribulose 5-phosphate. D-Ribulose 5-phosphate <=> D-Xylulose 5-phosphate (R01529, EC 5.1.3.1). Catalysed by ribulose-phosphate 3-epimerase: rpe (CAETHG_3346).
(5) D-Ribulose 5-phosphate <=> D-Ribose 5-phosphate. D-Ribose 5-phosphate <=> D-Ribulose 5-phosphate (R01056, EC 5.3.1.6). Catalysed by ribose 5-phosphate isomerase B: rpiB (CAETHG_2336).

Pentose phosphate pathway (Pentose phosphate cycle) (module M00004, partly present)
(1) beta-D-Glucose 6-phosphate => D-Glucono-1,5-lactone 6-phosphate. Reaction R02736 or R10907. No gene is listed for this step.
(2) D-Glucono-1,5-lactone 6-phosphate => 6-Phospho-D-gluconate. Reaction R02035. No gene is listed for this step.
(3) 6-Phospho-D-gluconate => D-Ribulose 5-phosphate. 6-Phospho-D-gluconate + NADP+ <=> D-Ribulose 5-phosphate + CO2 + NADPH + H+ (R01528, EC 1.1.1.44). Catalysed by 6-phosphogluconate dehydrogenase: gnd (CAETHG_3250). Alternatively: 6-Phospho-D-gluconate + NAD+ <=> D-Ribulose 5-phosphate + CO2 + NADH + H+ (R10221, EC 1.1.1.343). Catalysed by 6-phosphogluconate dehydrogenase: gnd.
(4) D-Ribulose 5-phosphate <=> D-Xylulose 5-phosphate. Reaction R01529 (rpe), as in step 4 of module M00007.
(5) From the product of step 3: D-Ribulose 5-phosphate <=> D-Ribose 5-phosphate. Reaction R01056 (rpiB), as in step 5 of module M00007.
(6) D-Ribose 5-phosphate + D-Xylulose 5-phosphate <=> Sedoheptulose 7-phosphate + D-Glyceraldehyde 3-phosphate. Reaction R01641 (CAETHG_0651, CAETHG_0652, CAETHG_2420, CAETHG_2421), as in step 3 of module M00007.
(7) Sedoheptulose 7-phosphate + D-Glyceraldehyde 3-phosphate <=> D-Erythrose 4-phosphate + D-Fructose 6-phosphate. Reaction R08575 (fsa), as in step 2 of module M00007.
(8) D-Erythrose 4-phosphate + D-Xylulose 5-phosphate <=> D-Fructose 6-phosphate + D-Glyceraldehyde 3-phosphate. Reaction R01067 (CAETHG_0651, CAETHG_0652, CAETHG_2420, CAETHG_2421), as in step 1 of module M00007.
(9) D-Fructose 6-phosphate <=> alpha-D-Glucose 6-phosphate. alpha-D-Glucose 6-phosphate <=> D-Fructose 6-phosphate (R13199, EC 5.3.1.9). Catalysed by glucose-6-phosphate isomerase: CAETHG_1568.
(10) alpha-D-Glucose 6-phosphate <=> beta-D-Glucose 6-phosphate (R02739, EC 5.3.1.9). Catalysed by glucose-6-phosphate isomerase: CAETHG_1568.

Formaldehyde assimilation, ribulose monophosphate pathway (module M00345, partly present)
(1) D-Ribulose 5-phosphate + Formaldehyde <=> D-arabino-Hex-3-ulose 6-phosphate. Reaction R05338. No gene is listed for this step.
(2) D-arabino-Hex-3-ulose 6-phosphate <=> D-Fructose 6-phosphate. Reaction R05339. No gene is listed for this step.
(3) D-Fructose 6-phosphate => D-Fructose 1,6-bisphosphate. ATP + D-Fructose 6-phosphate <=> ADP + D-Fructose 1,6-bisphosphate (R00756, EC 2.7.1.11). Catalysed by 6-phosphofructokinase 1: pfkA (CAETHG_0648), pfkA (CAETHG_2439).
(4) D-Fructose 1,6-bisphosphate <=> D-Glyceraldehyde 3-phosphate. D-Fructose 1,6-bisphosphate <=> Glycerone phosphate + D-Glyceraldehyde 3-phosphate (R01068, EC 4.1.2.13). Catalysed by fructose-bisphosphate aldolase, class II: CAETHG_2184, fba (CAETHG_2382).

Further reactions
* 2-Dehydro-3-deoxy-6-phospho-D-gluconate <=> D-Glyceraldehyde 3-phosphate + Pyruvate (R05605, EC 4.1.2.14). Catalysed by 2-dehydro-3-deoxyphosphogluconate aldolase / (4S)-4-hydroxy-2-oxoglutarate aldolase: CAETHG_3254, CAETHG_3443.
* D-Ribose 5-phosphate <=> 5-Phospho-alpha-D-ribose 1-diphosphate. ATP + D-Ribose 5-phosphate <=> AMP + 5-Phospho-alpha-D-ribose 1-diphosphate (R01049, EC 2.7.6.1). Catalysed by ribose-phosphate pyrophosphokinase: CAETHG_2006.
* D-Glyceraldehyde => D-Glycerate. D-Glyceraldehyde + H2O + Oxidized ferredoxin <=> D-Glycerate + H+ + Reduced ferredoxin (R08571, EC 1.2.7.5). Catalysed by aldehyde:ferredoxin oxidoreductase: CAETHG_0092, CAETHG_0102.
* D-Fructose 1,6-bisphosphate => D-Fructose 6-phosphate. D-Fructose 1,6-bisphosphate + H2O <=> D-Fructose 6-phosphate + Orthophosphate (R00762, EC 3.1.3.11). Catalysed by fructose-1,6-bisphosphatase III: CAETHG_0897.
* alpha-D-Glucose 6-phosphate <=> beta-D-Fructose 6-phosphate (R02740, EC 5.3.1.9). Catalysed by glucose-6-phosphate isomerase: CAETHG_1568.
* D-Gluconic acid => 6-Phospho-D-gluconate. ATP + D-Gluconic acid <=> ADP + 6-Phospho-D-gluconate (R01737, EC 2.7.1.12). Catalysed by gluconokinase: CAETHG_3252.
* alpha-D-Ribose 1-phosphate <=> D-Ribose 5-phosphate (R01057, EC 5.4.2.2, 5.4.2.7). Catalysed by phosphoglucomutase: CAETHG_1320; phosphopentomutase: deoB (CAETHG_3924).
* 2-Deoxy-D-ribose 1-phosphate <=> 2-Deoxy-D-ribose 5-phosphate (R02749, EC 5.4.2.7). Catalysed by phosphopentomutase: deoB.
* 2-Deoxy-D-ribose 5-phosphate <=> D-Glyceraldehyde 3-phosphate. 2-Deoxy-D-ribose 5-phosphate <=> D-Glyceraldehyde 3-phosphate + Acetaldehyde (R01066, EC 4.1.2.4). Catalysed by deoxyribose-phosphate aldolase: deoC (CAETHG_3922).

Modules complete in this genome
* PRPP biosynthesis, ribose-5P => PRPP (M00005)
* Pentose phosphate pathway, non-oxidative phase, fructose-6P => ribose-5P (M00007)
